Organism: Thermoanaerobacter thermohydrosulfuricus WC1. Proteins placed by automatic annotation (unreviewed entries).

Member. Genes: TthWC1_1089 (M8CYL8)
  C-terminal L-cysteinyl-[HypE protein] + carbamoyl phosphate + ATP + H2O = C-terminal S-carboxamide-L-cysteinyl-[HypE protein] + AMP + phosphate + diphosphate + H(+) [RHEA:55636]

Pathway: [NiFe] hydrogenase maturation (protein modification) in Thermoanaerobacter thermohydrosulfuricus WC1.
